Cell cycle organisation > mitosis and meiosis > meiotic recombination > DNA strand exchange > RPA presynaptic filament assembly factor complex
Chenopodium quinoa, MapMan bin assignment (PLAZA 5.0)

Identifier: 13.3.5.4.4
Parent bin: Cell cycle organisation > mitosis and meiosis > meiotic recombination > DNA strand exchange
Child terms with annotated genes: Cell cycle organisation > mitosis and meiosis > meiotic recombination > DNA strand exchange > RPA presynaptic filament assembly factor complex > component RPA1 (6); Cell cycle organisation > mitosis and meiosis > meiotic recombination > DNA strand exchange > RPA presynaptic filament assembly factor complex > component RPA2 (4); Cell cycle organisation > mitosis and meiosis > meiotic recombination > DNA strand exchange > RPA presynaptic filament assembly factor complex > component RPA3 (2)

Cell cycle organisation > mitosis and meiosis > meiotic recombination > DNA strand exchange > RPA presynaptic filament assembly factor complex > component RPA1 (6):
- LOC110683002 (replication protein A 70 kDa DNA-binding subunit A-like)
- LOC110700711 (replication protein A 70 kDa DNA-binding subunit B-like)
- LOC110715783 (replication protein A 70 kDa DNA-binding subunit A-like)
- LOC110726335 (replication protein A 70 kDa DNA-binding subunit B-like)
- LOC110730074 (replication protein A 70 kDa DNA-binding subunit A-like)
- LOC110732651 (replication protein A 70 kDa DNA-binding subunit A-like)

Cell cycle organisation > mitosis and meiosis > meiotic recombination > DNA strand exchange > RPA presynaptic filament assembly factor complex > component RPA2 (4):
- AUR62021305
- LOC110696311 (replication protein A 32 kDa subunit A-like)
- LOC110705342 (replication protein A 32 kDa subunit A-like)
- LOC110710474 (replication protein A 32 kDa subunit A-like)

Cell cycle organisation > mitosis and meiosis > meiotic recombination > DNA strand exchange > RPA presynaptic filament assembly factor complex > component RPA3 (2):
- AUR62041784
- LOC110704356 (replication protein A 14 kDa subunit B-like)
